GMP biosynthesis in Chryseobacterium aquifrigidense

Class: Purine metabolism. Proteins placed by automatic annotation (unreviewed entries).

Sub-pathway: GMP from XMP (L-Gln route)
Step 1 of 1: GMP synthase (glutamine-hydrolyzing) (EC 6.3.5.2). Genes: guaA (FB551_0496, A0A543EH42)
  XMP + L-glutamine + ATP + H2O = GMP + L-glutamate + AMP + diphosphate + 2 H(+) [RHEA:11680]
